folate polyglutamylation in Halopteris paniculata
Subsystem of phaeogem Halopteris paniculata, a genome-scale metabolic model of Halopteris paniculata. It holds 5 reactions and 14 genes.

1. FPGS
   a tetrahydrofolate + L-glutamate + ATP -> a tetrahydrofolate + ADP + phosphate  (cytosol)
   Genes: (H_paniculata_contig1115_737_1) or (H_paniculata_contig667_14554_1) or (H_paniculata_contig216_5697_1) or (H_paniculata_contig2950_8026_1) or (H_paniculata_contig50674_12340_1) or (H_paniculata_contig14405_2652_1)

2. Formate:tetrahydrofolate ligase (ADP-forming)
   a tetrahydrofolate + ATP + formate -> an N10-formyltetrahydrofolate + ADP + phosphate  (cytosol)
   Genes: (H_paniculata_contig702_14970_1) or (H_paniculata_contig348_9280_1) or (H_paniculata_contig82045_16232_1 and H_paniculata_contig135_2170_1) or (H_paniculata_contig82045_16232_1) or (H_paniculata_contig135_2170_1) or (H_paniculata_contig82045_16232_1 and H_paniculata_contig135_2170_1 and H_paniculata_contig348_9280_1)

3. FORMYLTHFGLUSYNTH-RXN
   an N10-formyltetrahydrofolate + L-glutamate + ATP -> an N10-formyltetrahydrofolate + ADP + phosphate  (cytosol)
   Genes: (H_paniculata_contig667_14554_1) or (H_paniculata_contig216_5697_1) or (H_paniculata_contig1115_737_1) or (H_paniculata_contig2950_8026_1) or (H_paniculata_contig50674_12340_1) or (H_paniculata_contig14405_2652_1)

4. 5,10-Methylenetetrahydrofolate:glycine hydroxymethyltransferase
   L-serine + a tetrahydrofolate <-> glycine + a 5,10-methylenetetrahydrofolate + H2O  (cytosol)
   Genes: (H_paniculata_contig13371_2109_1) or (H_paniculata_contig1672_3793_1) or (H_paniculata_contig34123_9116_1 and H_paniculata_contig36738_9712_1)

5. RXN0-2921
   a 5,10-methylenetetrahydrofolate + L-glutamate + ATP -> a 5,10-methylenetetrahydrofolate + ADP + phosphate  (cytosol)
   Genes: (H_paniculata_contig50674_12340_1) or (H_paniculata_contig216_5697_1) or (H_paniculata_contig667_14554_1) or (H_paniculata_contig1115_737_1) or (H_paniculata_contig14405_2652_1) or (H_paniculata_contig2950_8026_1)